Organism: Aspergillus sydowii CBS 593.65. Proteins placed by automatic annotation (unreviewed entries).

Member: succinate-semialdehyde dehydrogenase (NAD(+)) (EC 1.2.1.24); succinate-semialdehyde dehydrogenase [NAD(P)(+)] (EC 1.2.1.16); succinate-semialdehyde dehydrogenase (NADP(+)) (EC 1.2.1.79). Genes: ASPSYDRAFT_30717 (A0A1L9TKD6), ASPSYDRAFT_75572 (A0A1L9U0H0)
  succinate semialdehyde + NAD(+) + H2O = succinate + NADH + 2 H(+) [RHEA:13217]
  succinate semialdehyde + NADP(+) + H2O = succinate + NADPH + 2 H(+) [RHEA:13213]

Pathway: 4-aminobutanoate degradation (amino-acid degradation) in Aspergillus sydowii CBS 593.65.
